MapMan bin: Secondary metabolism > phenolics > coumarin biosynthesis > coumarin synthase (COSY)
Species: Davidia involucrata
Database: MapMan bin assignment (PLAZA 5.0)
Identifier: 9.2.3.1
Parent bin: Secondary metabolism > phenolics > coumarin biosynthesis

Genes assigned to this bin (1):
- Dinv40649
